Glyoxylate cycle in Rhodotorula graminis WP1

Class: Carbohydrate metabolism. Proteins placed by automatic annotation (unreviewed entries).

Sub-pathway: (S)-malate from isocitrate
Step 2 of 2: malate synthase (EC 2.3.3.9). Genes: RHOBADRAFT_39214 (A0A0P9EH29)
  glyoxylate + acetyl-CoA + H2O = (S)-malate + CoA + H(+) [RHEA:18181]
